Organism: Ruegeria marina. Proteins placed by automatic annotation (unreviewed entries).

Sub-pathway: pyridoxine 5'-phosphate from D-erythrose 4-phosphate
Step 4 of 5: 4-hydroxythreonine-4-phosphate dehydrogenase (EC 1.1.1.262). Genes: pdxA (SAMN04488239_101377, A0A1G6JJX8)
  4-(phosphooxy)-L-threonine + NAD(+) = 3-amino-2-oxopropyl phosphate + CO2 + NADH [RHEA:32275]
Step 5 of 5: pyridoxine 5'-phosphate synthase (EC 2.6.99.2). Genes: pdxJ (SAMN04488239_116104, A0A1G7BIN6)
  3-amino-2-oxopropyl phosphate + 1-deoxy-D-xylulose 5-phosphate = pyridoxine 5'-phosphate + phosphate + 2 H2O + H(+) [RHEA:15265]

Pathway: pyridoxine 5'-phosphate biosynthesis (cofactor biosynthesis) in Ruegeria marina.
